MapMan bin: Lipid metabolism > fatty acid biosynthesis > acetyl-CoA generation > plastidial pyruvate dehydrogenase complex > E1 pyruvate dehydrogenase subcomplex > subunit alpha
Species: Glycine max
Database: MapMan bin assignment (PLAZA 5.0)
Identifier: 5.1.2.2.1.1
Parent bin: Lipid metabolism > fatty acid biosynthesis > acetyl-CoA generation > plastidial pyruvate dehydrogenase complex > E1 pyruvate dehydrogenase subcomplex

Genes assigned to this bin (4):
LOC100778279, LOC100793091, LOC100802573, LOC100811207
